Peptidoglycan recycling in Hymenobacter chitinivorans DSM 11115

Class: Cell wall biogenesis. Proteins placed by automatic annotation (unreviewed entries).

Member: anhydro-N-acetylmuramic acid kinase (EC 2.7.1.170). Genes: anmK (CLV45_3040, A0A2M9B9S0)
  1,6-anhydro-N-acetyl-beta-muramate + ATP + H2O = N-acetyl-D-muramate 6-phosphate + ADP + H(+) [RHEA:24952]
